Pathway: Carbon fixation pathways in prokaryotes - Crateriforma conspicua
KEGG pathway ccop00720
Organism: Crateriforma conspicua (Prokaryotes > Bacteria > Planctomycetota > Crateriforma)
Genes are placed on KEGG's reference pathway by orthology. The organism may not use every step.
Class: Metabolism > Energy metabolism

## Phosphate acetyltransferase-acetate kinase pathway, acetyl-CoA => acetate (module M00579, complete in this genome)
1) Acetyl-CoA <=> Acetyl phosphate. Acetyl-CoA + Orthophosphate <=> CoA + Acetyl phosphate (R00230, EC 2.3.1.8). Catalysed by phosphate acetyltransferase: pta_1 (Mal65_00140); putative phosphotransacetylase: pduL (Mal65_04920).
2) Acetyl phosphate <=> Acetate. ATP + Acetate <=> ADP + Acetyl phosphate (R00315, EC 2.7.2.1). Catalysed by acetate kinase: ackA_1 (Mal65_00150), ackA_2 (Mal65_04950).

## Reductive citrate cycle (Arnon-Buchanan cycle) (module M00173, partly present)
1) Acetyl-CoA => Pyruvate. 2 Reduced ferredoxin + Acetyl-CoA + CO2 + 2 H+ <=> 2 Oxidized ferredoxin + Pyruvate + CoA (R01196, EC 1.2.7.1, 1.2.7.11). Catalysed by 2-oxoglutarate/2-oxoacid ferredoxin oxidoreductase subunit alpha: korA (Mal65_28100); 2-oxoglutarate/2-oxoacid ferredoxin oxidoreductase subunit beta: korB (Mal65_28110); pyruvate-ferredoxin/flavodoxin oxidoreductase: nifJ_1 (Mal65_03940), nifJ_2 (Mal65_28770). Alternatively: Pyruvate + CoA + Oxidized flavodoxin <=> Acetyl-CoA + CO2 + Reduced flavodoxin (R10866, EC 1.2.8.1). Catalysed by pyruvate-ferredoxin/flavodoxin oxidoreductase: nifJ_1, nifJ_2.
2) Pyruvate => Phosphoenolpyruvate. ATP + Pyruvate + Orthophosphate <=> AMP + Phosphoenolpyruvate + Diphosphate (R00206, EC 2.7.9.1). Catalysed by pyruvate, orthophosphate dikinase: ppdK (Mal65_38540).
3) Phosphoenolpyruvate => Oxaloacetate. Reaction R00345. No gene is listed for this step.
Alternative to steps 2-3: Pyruvate => Oxaloacetate. ATP + Pyruvate + HCO3- <=> ADP + Orthophosphate + Oxaloacetate (R00344, EC 6.4.1.1). Catalysed by pyruvate carboxylase: cfiB (Mal65_17910).
4) Oxaloacetate => (S)-Malate. (S)-Malate + NAD+ <=> Oxaloacetate + NADH + H+ (R00342, EC 1.1.1.37). Catalysed by malate dehydrogenase: mdh_2 (Mal65_33480).
5) (S)-Malate <=> Fumarate. (S)-Malate <=> Fumarate + H2O (R01082, EC 4.2.1.2). Catalysed by fumarate hydratase, class II: fumC (Mal65_34740).
6) Fumarate <=> Succinate. Quinone + Succinate <=> Hydroquinone + Fumarate (R02164, EC 1.3.5.1). Catalysed by succinate dehydrogenase flavoprotein subunit: frdA (Mal65_34190); succinate dehydrogenase iron-sulfur subunit: frdB (Mal65_34200); succinate dehydrogenase cytochrome b subunit: sdhC (Mal65_34180).
7) Succinate => Succinyl-CoA. ATP + Succinate + CoA <=> ADP + Orthophosphate + Succinyl-CoA (R00405, EC 6.2.1.5). Catalysed by succinyl-CoA synthetase alpha subunit: sucD_2 (Mal65_38440); succinyl-CoA synthetase beta subunit: sucC (Mal65_38430).
8) Succinyl-CoA => 2-Oxoglutarate. 2 Reduced ferredoxin + Succinyl-CoA + CO2 + 2 H+ <=> 2 Oxidized ferredoxin + 2-Oxoglutarate + CoA (R01197, EC 1.2.7.11, 1.2.7.3). Catalysed by 2-oxoglutarate/2-oxoacid ferredoxin oxidoreductase subunit alpha: korA; 2-oxoglutarate/2-oxoacid ferredoxin oxidoreductase subunit beta: korB.
9) 2-Oxoglutarate => Isocitrate. Isocitrate + NADP+ <=> 2-Oxoglutarate + CO2 + NADPH + H+ (R00267, EC 1.1.1.42). Catalysed by isocitrate dehydrogenase: icd (Mal65_50000).
10) Isocitrate => cis-Aconitate. Isocitrate <=> cis-Aconitate + H2O (R01900, EC 4.2.1.3). Catalysed by aconitate hydratase A / 2-methylisocitrate dehydratase: citB (Mal65_50210).
11) cis-Aconitate => Citrate. Citrate <=> cis-Aconitate + H2O (R01325, EC 4.2.1.3). Catalysed by aconitate hydratase A / 2-methylisocitrate dehydratase: citB.
12) Citrate => (3S)-Citryl-CoA. Reaction R01322. No gene is listed for this step.
13) (3S)-Citryl-CoA => Oxaloacetate + Acetyl-CoA. Reaction R00354. No gene is listed for this step.

## Further reactions
Acetyl-CoA => Malonyl-CoA. ATP + Acetyl-CoA + HCO3- <=> ADP + Orthophosphate + Malonyl-CoA (R00742, EC 6.4.1.2). Catalysed by acetyl-CoA carboxylase, biotin carboxylase subunit: accC (Mal65_36950); acetyl-CoA carboxylase carboxyl transferase subunit alpha: accA (Mal65_46520); acetyl-CoA carboxylase carboxyl transferase subunit beta: accD (Mal65_12570); acetyl-CoA carboxylase biotin carboxyl carrier protein: accB (Mal65_36960).
(S)-Methylmalonyl-CoA => (R)-Methylmalonyl-CoA. (R)-Methylmalonyl-CoA <=> (S)-Methylmalonyl-CoA (R02765, EC 5.1.99.1). Catalysed by methylmalonyl-CoA/ethylmalonyl-CoA epimerase: Mal65_01300, Mal65_39180.
(R)-Methylmalonyl-CoA <=> Succinyl-CoA (R00833, EC 5.4.99.2). Catalysed by methylmalonyl-CoA mutase: mutA (Mal65_39190), mutB (Mal65_39200).
10-Formyltetrahydrofolate => 5,10-Methenyltetrahydrofolate. 5,10-Methenyltetrahydrofolate + H2O <=> 10-Formyltetrahydrofolate + H+ (R01655, EC 3.5.4.9). Catalysed by methylenetetrahydrofolate dehydrogenase (NADP+) / methenyltetrahydrofolate cyclohydrolase: folD (Mal65_44780).
5,10-Methenyltetrahydrofolate => 5,10-Methylenetetrahydrofolate. 5,10-Methylenetetrahydrofolate + NADP+ <=> 5,10-Methenyltetrahydrofolate + NADPH (R01220, EC 1.5.1.5). Catalysed by methylenetetrahydrofolate dehydrogenase (NADP+) / methenyltetrahydrofolate cyclohydrolase: folD.
5,10-Methylenetetrahydrofolate => 5-Methyltetrahydrofolate. 5-Methyltetrahydrofolate + NAD+ <=> 5,10-Methylenetetrahydrofolate + NADH + H+ (R07168, EC 1.5.1.54). Catalysed by methylenetetrahydrofolate reductase (NADH): metF (Mal65_42620).
Acetate => Acetyl-CoA. ATP + Acetate + CoA <=> AMP + Diphosphate + Acetyl-CoA (R00235, EC 6.2.1.1). Catalysed by acetyl-CoA synthetase: acsA_1 (Mal65_23970).

## Modules complete in this genome
Phosphate acetyltransferase-acetate kinase pathway, acetyl-CoA => acetate (M00579)
